Organism: Paenibacillus paeoniae. Proteins placed by automatic annotation (unreviewed entries).

Sub-pathway: N-formimidoyl-L-glutamate from L-histidine
Step 1 of 3: histidine ammonia-lyase (EC 4.3.1.3). Genes: hutH (DX130_00105, A0A371PIB6)
  L-histidine = trans-urocanate + NH4(+) [RHEA:21232]
Step 2 of 3: urocanate hydratase (EC 4.2.1.49). Genes: DX130_02910 (A0A371PII9)
  4-imidazolone-5-propanoate = trans-urocanate + H2O [RHEA:13101]

Pathway: L-histidine degradation into L-glutamate (amino-acid degradation) in Paenibacillus paeoniae.
